Glycine biosynthesis in Cytobacillus oceanisediminis

Class: Amino-acid biosynthesis. Proteins placed by automatic annotation (unreviewed entries).

Sub-pathway: glycine from L-serine
Step 1 of 1: glycine hydroxymethyltransferase (EC 2.1.2.1). Genes: glyA (IQ19_04095, A0A562JHB2)
  (6R)-5,10-methylene-5,6,7,8-tetrahydrofolate + glycine + H2O = (6S)-5,6,7,8-tetrahydrofolate + L-serine [RHEA:15481]
